ecModel_batch_improved (Yeast-Species-GEMs, ec_Kluyveromyces_lactis_GEM): Biotin metabolism
Organism: Kluyveromyces lactis
14 reactions and 8 genes.

1. acetyl-CoA carboxylase, reaction (r_0109), EC 6.3.4.14
   acetyl-CoA + ATP + bicarbonate → ADP + H+ + malonyl-CoA + phosphate  (cytoplasm)
   Genes: Q6CL80_KLULA and Q6CL34_KLULA

2. B-ketoacyl-ACP synthase (acetoacetyl-ACP) (r_2142), EC 2.3.1.41
   acetyl-ACP + carboxyacetyl-ACP + H+ → carbon dioxide + ACP1 + acetoacetyl-ACP  (mitochondrion)
   Genes: Q6CU23_KLULA and Q6CS95_KLULA

3. 3-oxoacyl-ACP reductase (3-hydroxybutanoyl-ACP) (r_2145), EC 1.1.1.100
   H+ + NADPH + acetoacetyl-ACP → NADP(+) + 3-hydroxybutanoyl-ACP  (mitochondrion)
   Genes: Q6CTH4_KLULA

4. B-ketoacyl-ACP synthase (3-oxo-hexanoyl-ACP) (r_2143), EC 2.3.1.41
   carboxyacetyl-ACP + H+ + butanoyl-ACP → carbon dioxide + ACP1 + 3-oxo-hexanoyl-ACP  (mitochondrion)
   Genes: Q6CU23_KLULA and Q6CS95_KLULA

5. 3-oxoacyl-ACP reductase (3-hydroxyhexanoyl-ACP) (r_2146), EC 1.1.1.100
   H+ + NADPH + 3-oxo-hexanoyl-ACP → NADP(+) + 3-hydroxyhexanoyl-ACP  (mitochondrion)
   Genes: Q6CTH4_KLULA

6. B-ketoacyl-ACP synthase (3-oxo-octanoyl-ACP) (r_2144), EC 2.3.1.41
   carboxyacetyl-ACP + H+ + hexanoyl-ACP → carbon dioxide + ACP1 + 3-oxo-octanoyl-ACP  (mitochondrion)
   Genes: Q6CU23_KLULA and Q6CS95_KLULA

7. 3-oxoacyl-ACP reductase (3-hydroxyoctanoyl-ACP) (r_2147), EC 1.1.1.100
   H+ + NADPH + 3-oxo-octanoyl-ACP → NADP(+) + 3-hydroxyoctanoyl-ACP  (mitochondrion)
   Genes: Q6CTH4_KLULA

8. adenosylmethionine-8-amino-7-oxononanoate transaminase (r_0146), EC 2.6.1.62
   8-amino-7-oxononanoate + S-adenosyl-L-methionine → 7,8-diaminononanoate + S-adenosyl-4-methylthio-2-oxobutanoate  (cytoplasm)
   Genes: Q6CWZ0_KLULA

9. dethiobiotin synthase (r_0335), EC 6.3.3.3
   7,8-diaminononanoate + ATP + carbon dioxide → ADP + dethiobiotin + 3 H+ + phosphate  (cytoplasm)
   Genes: Q6CWZ1_KLULA

10. biotin synthase (r_0229), EC 2.8.1.6
   dethiobiotin + polysulphur → biotin + 2 H+  (cytoplasm)
   Genes: Q6CXS8_KLULA

11. biotin-[acetyl-CoA-carboxylase] ligase (r_0230), EC 6.3.4.-, 6.3.4.10, 6.3.4.11, 6.3.4.15, 6.3.4.9
   ATP + biotin + H+ → biotinyl-5'-AMP + diphosphate  (cytoplasm)
   Genes: Q6CL80_KLULA

12. biotin synthase (reversible) (r_0229_REV), EC 2.8.1.6
   biotin + 2 H+ → dethiobiotin + polysulphur  (cytoplasm)
   Genes: Q6CXS8_KLULA

13. dethiobiotin synthase (reversible) (r_0335_REV), EC 6.3.3.3
   ADP + dethiobiotin + 3 H+ + phosphate → 7,8-diaminononanoate + ATP + carbon dioxide  (cytoplasm)
   Genes: Q6CWZ1_KLULA

14. adenosylmethionine-8-amino-7-oxononanoate transaminase (reversible) (r_0146_REV), EC 2.6.1.62
   7,8-diaminononanoate + S-adenosyl-4-methylthio-2-oxobutanoate → 8-amino-7-oxononanoate + S-adenosyl-L-methionine  (cytoplasm)
   Genes: Q6CWZ0_KLULA